Organism: Methanosalsum zhilinae DSM 4017, genome GCF_000217995.1 (Euryarchaeota); 9 of 11 orthologous groups of one pathway present.

- IlvB, Acetolactate synthase large subunit (COG0028; EC 2.2.1.6): MZHIL_RS01790 (WP_013897662.1, 547 aa), MZHIL_RS02695 (WP_013897835.1, 562 aa)
- IlvH, Acetolactate synthase small subunit (COG0440; EC 2.2.1.6): MZHIL_RS02690 (WP_013897834.1, 161 aa)
- IlvC, Ketol-acid reductoisomerase (COG0059; EC 1.1.1.86): MZHIL_RS02685 (WP_013897833.1, 335 aa)
- IlvD, Dihydroxyacid dehydratase (COG0129; EC 4.2.1.9): MZHIL_RS03805 (WP_013898052.1, 554 aa)
- LeuA, Isopropylmalate synthase (COG0119; EC 2.3.3.13): MZHIL_RS00175 (WP_048815395.1, 511 aa), MZHIL_RS02700 (WP_157209619.1, 493 aa), MZHIL_RS03245 (WP_048815619.1, 435 aa), MZHIL_RS05795 (WP_013898434.1, 389 aa)
- LeuC, 3-isopropylmalate dehydratase large subunit (COG0065; EC 4.2.1.33): MZHIL_RS03690 (WP_281034001.1, 410 aa), MZHIL_RS06920 (WP_013898654.1, 417 aa), MZHIL_RS09625 (WP_013899186.1, 428 aa)
- LeuD, 3-isopropylmalate dehydratase small subunit (COG0066; EC 4.2.1.33): MZHIL_RS00400 (WP_013897396.1, 160 aa), MZHIL_RS06925 (WP_216580011.1, 165 aa), MZHIL_RS08345 (WP_013898931.1, 160 aa)
- IlvE, Branched-chain amino acid aminotransferase (COG0115; EC 2.6.1.42): MZHIL_RS00555 (WP_013897424.1, 290 aa)
- AspB, Alanine aminotransferase (COG0436; EC 2.6.1.2): MZHIL_RS04525 (WP_013898191.1, 379 aa), MZHIL_RS05640 (WP_013898407.1, 385 aa), MZHIL_RS06955 (WP_013898661.1, 392 aa), MZHIL_RS09645 (WP_048815717.1, 373 aa)
Not found in this genome: IlvA (COG1171), TyrB (COG1448)

Pathway or system: Isoleucine, leucine, valine biosynthesis.
